Klebsiella_quasipneumoniae_IF1SW_P3 (RamanLab/Metabolic-Modelling-of-the-ISS-Microbiome): Nitrogen metabolism
Organism: Klebsiella quasipneumoniae
4 reactions.
The model file names no subsystems; reactions are grouped by the subsystem or pathway that their identifiers have in BiGG, VMH, KEGG or MetaCyc, so a group may be only a fragment of its pathway.

reaction | equation | compartment | EC | gene rule | PMID
nitrite Reductase (Menaquinole-8, periplasm) | 2 H+ + Nitrite + 3 Menaquinol 8 -> 3 Menaquinone 8 + NH3 + 2 H2O | cytosol | - | - | -
Allantoin amidohydrolase | Allantoin + H2O -> Allantoate | cytosol | 3.5.2.5 | - | -
Ammonia:ferredoxin oxidoreductase | 8 H+ + Nitrite + 6 Reducedferredoxin -> 6 Oxidizedferredoxin + 2 H2O + NH3 | cytosol | 1.7.7.1 | - | -
reduced ferredoxin:dinitrogen oxidoreductase (ATP-hydrolysing) | 6 H+ + H2 + 2 NH3 + 16 ADP + 16 Phosphate + 8 Oxidizedferredoxin -> 8 Reducedferredoxin + N2 + 16 ATP + 16 H2O | cytosol | 1.18.6.1 | - | -